A KEGG organism pathway
Organism: Conexivisphaera calida (Prokaryotes > Archaea > Nitrososphaerota > Conexivisphaera)
Projected from a reference pathway through KEGG orthologs, so not all of it need apply to this organism.

## Reactions
* Pyruvate <=> Acetyl-CoA. 2 Reduced ferredoxin + Acetyl-CoA + CO2 + 2 H+ <=> 2 Oxidized ferredoxin + Pyruvate + CoA (R01196, EC 1.2.7.1, 1.2.7.11). Catalysed by pyruvate ferredoxin oxidoreductase alpha subunit: NAS2_1234; pyruvate ferredoxin oxidoreductase beta subunit: NAS2_1235; pyruvate ferredoxin oxidoreductase delta subunit: NAS2_1233; pyruvate ferredoxin oxidoreductase gamma subunit: NAS2_1232; 2-oxoglutarate/2-oxoacid ferredoxin oxidoreductase subunit alpha: NAS2_1197, NAS2_1464; 2-oxoglutarate/2-oxoacid ferredoxin oxidoreductase subunit beta: NAS2_0098, NAS2_0792, NAS2_1196, NAS2_1463.
* Enzyme N6-(dihydrolipoyl)lysine <=> Enzyme N6-(lipoyl)lysine. Enzyme N6-(dihydrolipoyl)lysine + NAD+ <=> Enzyme N6-(lipoyl)lysine + NADH + H+ (R07618, EC 1.8.1.4). Catalysed by dihydrolipoyl dehydrogenase: NAS2_0193.
* Pyruvate <=> Phosphoenolpyruvate. ATP + Pyruvate + Orthophosphate <=> AMP + Phosphoenolpyruvate + Diphosphate (R00206, EC 2.7.9.1). Catalysed by pyruvate, orthophosphate dikinase: NAS2_0593.
* Oxaloacetate <=> (S)-Malate. (S)-Malate + NAD+ <=> Oxaloacetate + NADH + H+ (R00342, EC 1.1.1.37). Catalysed by malate dehydrogenase: NAS2_0515.
* Phosphoenolpyruvate => Pyruvate. ATP + Pyruvate <=> ADP + Phosphoenolpyruvate (R00200, EC 2.7.1.40). Catalysed by pyruvate kinase: NAS2_1285.
* Acetyl phosphate => Acetate. Acetyl phosphate + H2O <=> Acetate + Orthophosphate (R00317, EC 3.6.1.7). Catalysed by acylphosphatase: NAS2_0046.
* Acetate <=> Acetyl-CoA. ATP + Acetate + CoA <=> ADP + Acetyl-CoA + Orthophosphate (R00229, EC 6.2.1.13). Catalysed by acetate---CoA ligase (ADP-forming): NAS2_0102, NAS2_1653.
* Acetate <=> Acetyl adenylate. ATP + Acetate <=> Diphosphate + Acetyl adenylate (R00316, EC 6.2.1.1). Catalysed by acetyl-CoA synthetase: NAS2_1329.
* Acetyl adenylate <=> Acetyl-CoA. Acetyl adenylate + CoA <=> AMP + Acetyl-CoA (R00236, EC 6.2.1.1). Catalysed by acetyl-CoA synthetase: NAS2_1329.
* Acetyl-CoA => Acetoacetyl-CoA. 2 Acetyl-CoA <=> CoA + Acetoacetyl-CoA (R00238, EC 2.3.1.9). Catalysed by acetyl-CoA C-acetyltransferase: NAS2_0411, NAS2_0527, NAS2_0765.
* (S)-Malate <=> Pyruvate. (S)-Malate + NAD+ <=> Pyruvate + CO2 + NADH + H+ (R00214, EC 1.1.1.38). Catalysed by malate dehydrogenase (oxaloacetate-decarboxylating): NAS2_0249.
* Acetyl-CoA <=> Acetate. Acetyl-CoA + Propanoate <=> Acetate + Propanoyl-CoA (R00928, EC 2.8.3.1). Catalysed by propionate CoA-transferase: NAS2_0899.
* Acetyl-CoA => alpha-Isopropylmalate. alpha-Isopropylmalate + CoA <=> Acetyl-CoA + 3-Methyl-2-oxobutanoic acid + H2O (R01213, EC 2.3.3.13). Catalysed by 2-isopropylmalate synthase: NAS2_0124, NAS2_0129.
* Phosphoenolpyruvate => Pyruvate. Nucleoside triphosphate + Pyruvate <=> NDP + Phosphoenolpyruvate (R02320, EC 2.7.1.40). Catalysed by pyruvate kinase: NAS2_1285.
* (S)-Malate <=> Fumarate. (S)-Malate <=> Fumarate + H2O (R01082, EC 4.2.1.2). Catalysed by fumarate hydratase subunit beta: NAS2_0387; fumarate hydratase, class II: NAS2_0827.
* Ethanol <=> Acetaldehyde. Ethanol + NAD+ <=> Acetaldehyde + NADH + H+ (R00754, EC 1.1.1.1). Catalysed by alcohol dehydrogenase, propanol-preferring: NAS2_1253.
* (R)-S-Lactoylglutathione => (R)-Lactate. (R)-S-Lactoylglutathione + H2O <=> Glutathione + (R)-Lactate (R01736, EC 3.1.2.6). Catalysed by hydroxyacylglutathione hydrolase: NAS2_1009.
* Methylglyoxal => Pyruvate. Methylglyoxal + NAD+ + H2O <=> Pyruvate + NADH + H+ (R00203, EC 1.2.1.22). Catalysed by lactaldehyde dehydrogenase / glycolaldehyde dehydrogenase: NAS2_0743.
* (S)-Lactaldehyde => (S)-Lactate. (S)-Lactaldehyde + NAD+ + H2O <=> (S)-Lactate + NADH + H+ (R01446, EC 1.2.1.22). Catalysed by lactaldehyde dehydrogenase / glycolaldehyde dehydrogenase: NAS2_0743.

## Compounds on the reference map, across all species
Pyruvate; Acetyl-CoA; Acetate; Oxaloacetate; Succinate; Formate; Thiamin diphosphate; Phosphoenolpyruvate; Malonyl-CoA; Acetaldehyde; Fumarate; (S)-Malate; (S)-Lactate; Acetyl phosphate; (R)-Lactate; Acetoacetyl-CoA; (S)-Lactaldehyde; Ethanol; Methylglyoxal; (R)-Lactaldehyde; (R)-2-Hydroxybutane-1,2,4-tricarboxylate; (R)-2-Ethylmalate; alpha-Isopropylmalate; Acetylenedicarboxylate; (R)-S-Lactoylglutathione; 2-Hydroxyethylenedicarboxylate; 2-(alpha-Hydroxyethyl)thiamine diphosphate; Acetyl adenylate; 2-Propylmalate; Enzyme N6-(lipoyl)lysine; Enzyme N6-(dihydrolipoyl)lysine; [Dihydrolipoyllysine-residue acetyltransferase] S-acetyldihydrolipoyllysine

Name of this pathway: Pyruvate metabolism - Conexivisphaera calida
KEGG pathway ccai00620
Class: Metabolism > Carbohydrate metabolism

## Modules complete in this genome
* Pyruvate oxidation, pyruvate => acetyl-CoA (M00307)

## Related pathways
* Glycolysis / Gluconeogenesis; Citrate cycle (TCA cycle); Fatty acid biosynthesis; Alanine, aspartate and glutamate metabolism; Glycine, serine and threonine metabolism; Valine, leucine and isoleucine biosynthesis; Lysine biosynthesis; Glyoxylate and dicarboxylate metabolism; Propanoate metabolism; Butanoate metabolism; Nicotinate and nicotinamide metabolism
